Ubiquinone biosynthesis in Paraburkholderia sediminicola

Class: Cofactor biosynthesis. Proteins placed by automatic annotation (unreviewed entries).

Member: chorismate lyase (EC 4.1.3.40). Genes: ubiC (LMG24238_04932, A0A6J5BY29)
  chorismate = 4-hydroxybenzoate + pyruvate [RHEA:16505]
Member: 4-hydroxybenzoate polyprenyltransferase (EC 2.5.1.39). Genes: ubiA (LMG24238_04162, A0A6J5BNV5)
  all-trans-octaprenyl diphosphate + 4-hydroxybenzoate = 4-hydroxy-3-(all-trans-octaprenyl)benzoate + diphosphate [RHEA:27782]
Member: 2-methoxy-6-polyprenyl-1,4-benzoquinol methylase (EC 2.1.1.201); demethylmenaquinone methyltransferase (EC 2.1.1.163). Genes: ubiE (LMG24238_04094, A0A6J5BMU3)
  a 2-methoxy-6-(all-trans-polyprenyl)benzene-1,4-diol + S-adenosyl-L-methionine = a 5-methoxy-2-methyl-3-(all-trans-polyprenyl)benzene-1,4-diol + S-adenosyl-L-homocysteine + H(+) [RHEA:28286]
  a 2-demethylmenaquinol + S-adenosyl-L-methionine = a menaquinol + S-adenosyl-L-homocysteine + H(+) [RHEA:42640]
Member: 4-hydroxy-3-polyprenylbenzoate decarboxylase (EC 4.1.1.98). Genes: ubiD_2 (LMG24238_02741, A0A6J5AZ09)
  a 4-hydroxy-3-(all-trans-polyprenyl)benzoate + H(+) = a 2-(all-trans-polyprenyl)phenol + CO2 [RHEA:41680]
Member: 3-demethylubiquinol 3-O-methyltransferase (EC 2.1.1.64); 2-polyprenyl-6-hydroxyphenol methylase (EC 2.1.1.222). Genes: ubiG (LMG24238_02832, A0A6J5AZT3)
  a 3-demethylubiquinol + S-adenosyl-L-methionine = a ubiquinol + S-adenosyl-L-homocysteine + H(+) [RHEA:44380]
  a 3-(all-trans-polyprenyl)benzene-1,2-diol + S-adenosyl-L-methionine = a 2-methoxy-6-(all-trans-polyprenyl)phenol + S-adenosyl-L-homocysteine + H(+) [RHEA:31411]
Member: 3-demethoxyubiquinol 3-hydroxylase (EC 1.14.99.60). Genes: coq7 (LMG24238_06999, A0A6J5CSE9)
  a 5-methoxy-2-methyl-3-(all-trans-polyprenyl)benzene-1,4-diol + AH2 + O2 = a 3-demethylubiquinol + A + H2O [RHEA:50908]
Other members. Genes: ubiH (LMG24238_02498, A0A6J5AUW0), ubiK (LMG24238_03975, A0A6J5BI52), ubiB_2 (LMG24238_04097, A0A6J5BKQ7), ubiJ (LMG24238_04096, A0A6J5BKZ3), ubiI (LMG24238_06677, A0A6J5CRB9)
